Pyruvate metabolism in Maribacter antarcticus DSM 21422
Subsystem of EMBL GEMs Maribacter antarcticus DSM 21422, a genome-scale metabolic model of Maribacter antarcticus DSM 21422. It holds 6 reactions and 6 genes.
The model file names no subsystems; reactions are grouped by the subsystem or pathway that their identifiers have in BiGG, VMH, KEGG or MetaCyc, so a group may be only a fragment of its pathway.

1. Acetate kinase (ACKr), EC 2.7.2.15
   Acetate + ATP <-> Acetyl phosphate + ADP  (cytosol)
   Genes: WP_027076224.1

2. Phosphotransacetylase (PTAr), EC 2.3.1.8
   Acetyl-CoA + Phosphate <-> Acetyl phosphate + CoA  (cytosol)
   Genes: WP_027076225.1

3. Acetyl-CoA synthetase (ACS), EC 6.2.1.1
   Acetate + ATP + CoA -> Acetyl-CoA + AMP + Diphosphate  (cytosol)
   Genes: WP_027077668.1

4. D-Lactaldehyde NAD+ oxidoreductase (glutathione-formylating) (LALDO)
   Reduced glutathione + D-Lactaldehyde + NAD+ <-> H+ + (R)-S-Lactoylglutathione + NADH  (cytosol)
   Genes: WP_027077110.1

5. Alcohol dehydrogenase  reverse rxn  acetaldehyde   ethanol (ALCD2ir), EC 1.1.1.71
   Acetaldehyde + H+ + NADH -> Ethanol + NAD+  (cytosol)
   Genes: WP_051554504.1

6. Alcohol dehydrogenase (ethanol) (ALCD2x), EC 1.1.1.71
   Ethanol + NAD+ <-> Acetaldehyde + H+ + NADH  (cytosol)
   Genes: WP_027077110.1 or WP_027077498.1 or WP_051554504.1

Genes: WP_027076224.1, WP_027077668.1, WP_051554504.1, WP_027077110.1, WP_027077498.1, WP_027076225.1